Citrate cycle (TCA cycle) - Halomonas alkalicola
KEGG pathway halw00020
Organism: Halomonas alkalicola (Prokaryotes > Bacteria > other Gammaproteobacteria > Halomonas)
Genes are placed on KEGG's reference pathway by orthology. The organism may not use every step.
Class: Metabolism > Carbohydrate metabolism

The citrate cycle (TCA cycle, Krebs cycle) is an important aerobic pathway for the final steps of the oxidation of carbohydrates and fatty acids. The cycle starts with acetyl-CoA, the activated form of acetate, derived from glycolysis and pyruvate oxidation for carbohydrates and from beta oxidation of fatty acids. The two-carbon acetyl group in acetyl-CoA is transferred to the four-carbon compound of oxaloacetate to form the six-carbon compound of citrate. In a series of reactions two carbons in citrate are oxidized to CO2 and the reaction pathway supplies NADH for use in the oxidative phosphorylation and other metabolic processes. The pathway also supplies important precursor metabolites including 2-oxoglutarate. At the end of the cycle the remaining four-carbon part is transformed back to oxaloacetate. According to the genome sequence data, many organisms seem to lack genes for the full cycle, but contain genes for specific segments.

[Citrate cycle, first carbon oxidation, oxaloacetate => 2-oxoglutarate (module M00010, complete in this genome)]
Step 1: Oxaloacetate + Acetyl-CoA <=> Citrate. Citrate + CoA <=> Acetyl-CoA + H2O + Oxaloacetate (R00351, EC 2.3.3.1). Catalysed by citrate synthase: gltA (B6N23_05090).
Step 2: Citrate <=> Isocitrate. Citrate <=> cis-Aconitate + H2O (R01325, EC 4.2.1.3). Catalysed by aconitate hydratase: acnA (B6N23_12145); aconitate hydratase 2 / 2-methylisocitrate dehydratase: acnB (B6N23_03315). Then: Isocitrate <=> cis-Aconitate + H2O (R01900, EC 4.2.1.3). Catalysed by aconitate hydratase: acnA; aconitate hydratase 2 / 2-methylisocitrate dehydratase: acnB. Alternatively: Citrate <=> Isocitrate (R01324, EC 4.2.1.3). Catalysed by aconitate hydratase: acnA; aconitate hydratase 2 / 2-methylisocitrate dehydratase: acnB.
Step 3: Isocitrate => 2-Oxoglutarate. Isocitrate + NADP+ <=> Oxalosuccinate + NADPH + H+ (R01899, EC 1.1.1.42). Catalysed by isocitrate dehydrogenase: B6N23_04920, B6N23_06085. Then: Oxalosuccinate <=> 2-Oxoglutarate + CO2 (R00268, EC 1.1.1.42). Catalysed by isocitrate dehydrogenase: B6N23_04920, B6N23_06085. Alternatively: Isocitrate + NADP+ <=> 2-Oxoglutarate + CO2 + NADPH + H+ (R00267, EC 1.1.1.42). Catalysed by isocitrate dehydrogenase: B6N23_04920, B6N23_06085.

[Citrate cycle (TCA cycle, Krebs cycle) (module M00009, partly present)]
Step 1: Acetyl-CoA + Oxaloacetate <=> Citrate. Reaction R00351 (gltA), as in step 1 of module M00010.
Step 2: Citrate <=> Isocitrate. Reaction R01325 (acnA, acnB), as in step 2 of module M00010. Then: Reaction R01900 (acnA, acnB), as in step 2 of module M00010. Alternatively: Reaction R01324 (acnA, acnB), as in step 2 of module M00010.
Step 3: Isocitrate => 2-Oxoglutarate. Reaction R01899 (B6N23_04920, B6N23_06085), as in step 3 of module M00010. Then: Reaction R00268 (B6N23_04920, B6N23_06085), as in step 3 of module M00010. Alternatively: Reaction R00267 (B6N23_04920, B6N23_06085), as in step 3 of module M00010.
Step 4: 2-Oxoglutarate + Enzyme N6-(lipoyl)lysine => [Dihydrolipoyllysine-residue succinyltransferase] S-succinyldihydrolipoyllysine. 2-Oxoglutarate + Thiamin diphosphate <=> 3-Carboxy-1-hydroxypropyl-ThPP + CO2 (R00621, EC 1.2.4.2). Catalysed by 2-oxoglutarate dehydrogenase E1 component: B6N23_05065. Then: 3-Carboxy-1-hydroxypropyl-ThPP + Enzyme N6-(lipoyl)lysine <=> [Dihydrolipoyllysine-residue succinyltransferase] S-succinyldihydrolipoyllysine + Thiamin diphosphate (R03316, EC 1.2.4.2). Catalysed by 2-oxoglutarate dehydrogenase E1 component: B6N23_05065. Alternatively: 2-Oxoglutarate + Enzyme N6-(lipoyl)lysine <=> [Dihydrolipoyllysine-residue succinyltransferase] S-succinyldihydrolipoyllysine + CO2 (R01700, EC 1.2.4.2). Catalysed by 2-oxoglutarate dehydrogenase E1 component: B6N23_05065.
Step 5: [Dihydrolipoyllysine-residue succinyltransferase] S-succinyldihydrolipoyllysine <=> Succinyl-CoA + Enzyme N6-(dihydrolipoyl)lysine. Succinyl-CoA + Enzyme N6-(dihydrolipoyl)lysine <=> CoA + [Dihydrolipoyllysine-residue succinyltransferase] S-succinyldihydrolipoyllysine (R02570, EC 2.3.1.61). Catalysed by 2-oxoglutarate dehydrogenase E2 component (dihydrolipoamide succinyltransferase): odhB (B6N23_05060).
Step 6: Enzyme N6-(dihydrolipoyl)lysine <=> Enzyme N6-(lipoyl)lysine. Reaction R07618. No gene is listed for this step.
Step 7: Succinyl-CoA <=> Succinate. ATP + Succinate + CoA <=> ADP + Orthophosphate + Succinyl-CoA (R00405, EC 6.2.1.5). Catalysed by succinyl-CoA synthetase alpha subunit: sucD (B6N23_05045); succinyl-CoA synthetase beta subunit: sucC (B6N23_05050).
Step 8: Succinate <=> Fumarate. Quinone + Succinate <=> Hydroquinone + Fumarate (R02164, EC 1.3.5.1). Catalysed by succinate dehydrogenase flavoprotein subunit: sdhA (B6N23_05075); succinate dehydrogenase iron-sulfur subunit: B6N23_05070; succinate dehydrogenase cytochrome b subunit: sdhC (B6N23_05085); succinate dehydrogenase membrane anchor subunit: sdhD (B6N23_05080); succinate dehydrogenase flavoprotein subunit: frdA (B6N23_03685); succinate dehydrogenase iron-sulfur subunit: B6N23_03690; succinate dehydrogenase subunit C: B6N23_03695; succinate dehydrogenase subunit D: frdD (B6N23_03700).
Step 9: Fumarate <=> (S)-Malate. (S)-Malate <=> Fumarate + H2O (R01082, EC 4.2.1.2). Catalysed by fumarate hydratase, class I: B6N23_00950.
Step 10: (S)-Malate <=> Oxaloacetate. (S)-Malate + NAD+ <=> Oxaloacetate + NADH + H+ (R00342, EC 1.1.1.37). Catalysed by malate dehydrogenase: B6N23_14360.

[Further reactions]
Pyruvate + Thiamin diphosphate => 2-(alpha-Hydroxyethyl)thiamine diphosphate. Pyruvate + Thiamin diphosphate <=> 2-(alpha-Hydroxyethyl)thiamine diphosphate + CO2 (R00014, EC 1.2.4.1). Catalysed by pyruvate dehydrogenase E1 component: aceE (B6N23_06950).
2-(alpha-Hydroxyethyl)thiamine diphosphate + Enzyme N6-(lipoyl)lysine <=> [Dihydrolipoyllysine-residue acetyltransferase] S-acetyldihydrolipoyllysine + Thiamin diphosphate (R03270, EC 1.2.4.1). Catalysed by pyruvate dehydrogenase E1 component: aceE.
[Dihydrolipoyllysine-residue acetyltransferase] S-acetyldihydrolipoyllysine <=> Acetyl-CoA + Enzyme N6-(dihydrolipoyl)lysine. Acetyl-CoA + Enzyme N6-(dihydrolipoyl)lysine <=> CoA + [Dihydrolipoyllysine-residue acetyltransferase] S-acetyldihydrolipoyllysine (R02569, EC 2.3.1.12). Catalysed by pyruvate dehydrogenase E2 component (dihydrolipoyllysine-residue acetyltransferase): aceF (B6N23_06945).
Oxaloacetate => Phosphoenolpyruvate. ATP + Oxaloacetate <=> ADP + Phosphoenolpyruvate + CO2 (R00341, EC 4.1.1.49). Catalysed by phosphoenolpyruvate carboxykinase (ATP): B6N23_14325.

[Compounds on the reference map, across all species]
Pyruvate; Acetyl-CoA; 2-Oxoglutarate; Oxaloacetate; Succinate; Thiamin diphosphate; Phosphoenolpyruvate; Succinyl-CoA; Fumarate; (S)-Malate; Citrate; Isocitrate; cis-Aconitate; 2-(alpha-Hydroxyethyl)thiamine diphosphate; Oxalosuccinate; 3-Carboxy-1-hydroxypropyl-ThPP; Enzyme N6-(lipoyl)lysine; Enzyme N6-(dihydrolipoyl)lysine; [Dihydrolipoyllysine-residue succinyltransferase] S-succinyldihydrolipoyllysine; [Dihydrolipoyllysine-residue acetyltransferase] S-acetyldihydrolipoyllysine

[Modules complete in this genome]
Citrate cycle, first carbon oxidation, oxaloacetate => 2-oxoglutarate (M00010)
Methylcitrate cycle (M00982)

[Related pathways]
Glycolysis / Gluconeogenesis; Ascorbate and aldarate metabolism; Fatty acid biosynthesis; Fatty acid degradation; Oxidative phosphorylation; Arginine biosynthesis; Alanine, aspartate and glutamate metabolism; Valine, leucine and isoleucine degradation; Tyrosine metabolism; D-Amino acid metabolism; Glyoxylate and dicarboxylate metabolism
